Pathway: Sphingolipid metabolism - Streptococcus sp. NPS 308
KEGG pathway strn00600
Organism: Streptococcus sp. NPS 308 (Prokaryotes > Bacteria > Bacilli > Streptococcus)
Derived from the reference map by orthology, which does not show that the pathway is active here.
Class: Metabolism > Lipid metabolism

[Reactions]
- Lactosylceramide => Glucosylceramide. Lactosylceramide + H2O <=> Glucosylceramide + D-Galactose (R03355, EC 3.2.1.23). Catalysed by beta-galactosidase: lacZ (SNAG_0666).
- Gangliotriaosylceramide-II3 sulfate => Lactosylceramide sulfate. Gangliotriaosylceramide-II3 sulfate + H2O <=> Lactosylceramide sulfate + N-Acetyl-D-galactosamine (R12963, EC 3.2.1.52). Catalysed by hexosaminidase: strH_1 (SNAG_0109), nagH (SNAG_1586), SNAG_1796.
- GM4 => Galactosylceramide. Galactosylceramide + N-Acetylneuraminate <=> GM4 + H2O (R04018, EC 3.2.1.18). Catalysed by sialidase-1: nanA_2 (SNAG_0542).
- Globoside => alpha-D-Galactosyl-(1->4)-beta-D-galactosyl-(1->4)-beta-D-glucosyl-(1<->1)-ceramide. alpha-D-Galactosyl-(1->4)-beta-D-galactosyl-(1->4)-beta-D-glucosyl-(1<->1)-ceramide + N-Acetyl-D-galactosamine <=> Globoside + H2O (R04184, EC 3.2.1.52). Catalysed by hexosaminidase: strH_1, nagH, SNAG_1796.
- N-Acetyl-D-galactosaminyl-(N-acetylneuraminyl)-D-galactosyl-D-glucosylceramide => GM3. N-Acetyl-D-galactosaminyl-(N-acetylneuraminyl)-D-galactosyl-D-glucosylceramide + H2O <=> GM3 + N-Acetyl-D-galactosamine (R04586, EC 3.2.1.52). Catalysed by hexosaminidase: strH_1, nagH, SNAG_1796.
- GM3 => Lactosylceramide. Lactosylceramide + N-Acetylneuraminate <=> GM3 + H2O (R03491, EC 3.2.1.18). Catalysed by sialidase-1: nanA_2.
- GA2 => Lactosylceramide. GA2 + H2O <=> Lactosylceramide + N-Acetyl-D-galactosamine (R03492, EC 3.2.1.52). Catalysed by hexosaminidase: strH_1, nagH, SNAG_1796.
